AGORA2 Streptomyces sp HPH0547: Lysine metabolism
Organism: Streptomyces sp HPH0547
13 reactions and 17 genes.

1. dihydrodipicolinate synthase (DHDPS), EC 4.3.3.7
   L-Aspartate 4-semialdehyde + Pyruvate → 2,3-Dihydrodipicolinate + 2 H2O + H+  (cytosol)
   Genes: HMPREF1486_RS16360 or HMPREF1486_RS00285

2. dihydrodipicolinate reductase (NADPH) (DHDPRy), EC 1.3.1.26
   2,3-Dihydrodipicolinate + H+ + NADPH → NADP+ + 2,3,4,5-Tetrahydrodipicolinate  (cytosol)
   Genes: HMPREF1486_RS16335

3. 2,3,4,5-Tetrahydrodipicolinate:NAD+ oxidoreductase (THDPOR)
   NAD+ + 2,3,4,5-Tetrahydrodipicolinate ⇌ 2,3-Dihydrodipicolinate + H+ + NADH  (cytosol)
   Genes: HMPREF1486_RS16335

4. tetrahydrodipicolinate succinylase (THDPS), EC 2.3.1.117
   H2O + Succinyl-CoA + 2,3,4,5-Tetrahydrodipicolinate → CoA + N-Succinyl-2-L-amino-6-oxoheptanedioate  (cytosol)
   Genes: HMPREF1486_RS06365

5. succinyldiaminopimelate transaminase (SDPTA), EC 2.6.1.17
   2-Oxoglutarate + N-Succinyl-LL-2,6-diaminoheptanedioate ⇌ L-glutamate + N-Succinyl-2-L-amino-6-oxoheptanedioate  (cytosol)
   Genes: HMPREF1486_RS13295

6. L-2-Amino-6-oxopimelate conversion to 2,3,4,5-Tetrahydrodipicolinate (spontaneous) (L2A6ODs)
   L-2-Amino-6-oxopimelate → H2O + H+ + 2,3,4,5-Tetrahydrodipicolinate  (cytosol)

7. glutarate-semialdehyde:NAD+ oxidoreductase (OXPTNDH), EC 1.2.1.20
   H2O + NAD+ + 5-Oxopentanoate ⇌ Glutarate + 2 H+ + NADH  (cytosol)
   Genes: HMPREF1486_RS29930 or HMPREF1486_RS16135 or HMPREF1486_RS03730

8. succinyl-diaminopimelate desuccinylase (SDPDS), EC 3.5.1.18
   H2O + N-Succinyl-LL-2,6-diaminoheptanedioate → LL-2,6-Diaminoheptanedioate + Succinate  (cytosol)
   Genes: HMPREF1486_RS13310 or HMPREF1486_RS13515

9. diaminopimelate epimerase (DAPE), EC 5.1.1.7
   LL-2,6-Diaminoheptanedioate ⇌ meso-2,6-Diaminoheptanedioate  (cytosol)
   Genes: HMPREF1486_RS16575

10. diaminopimelate decarboxylase (DAPDC), EC 4.1.1.20
   meso-2,6-Diaminoheptanedioate + H+ → CO2 + L-lysine  (cytosol)
   Genes: HMPREF1486_RS14395 or HMPREF1486_RS17335

11. L-Lysine:oxygen 2-oxidoreductase (decarboxylating) (LYS2OX)
   L-lysine + O2 → 5-Aminopentanamide + CO2 + H2O  (cytosol)
   Genes: HMPREF1486_RS03820

12. 5-Aminopentanamide amidohydrolase (APENTAMAH), EC 3.5.1.30
   5-Aminopentanamide + H2O → 5-Aminopentanoate + Ammonium  (cytosol)
   Genes: HMPREF1486_RS03825

13. lysine decarboxylase (LYSDC), EC 4.1.1.18
   H+ + L-lysine → 1,5-Diaminopentane + CO2  (cytosol)
   Genes: HMPREF1486_RS14960 or HMPREF1486_RS20985